# Coenzyme metabolism > prenylquinone biosynthesis > solanesyl diphosphate synthase activities

Organism: Durio zibethinus
Source: MapMan bin assignment (PLAZA 5.0)

Coenzyme metabolism > prenylquinone biosynthesis > solanesyl diphosphate synthase activities > solanesyl diphosphate synthase (SPS1/2) (1):
- Duzib187G0679

Coenzyme metabolism > prenylquinone biosynthesis > solanesyl diphosphate synthase activities > trans-long-chain prenyl diphosphate synthase (PPPS) (3):
- Duzib168G0633
- Duzib192G0405
- Duzib235G0792

Identifier: 7.8.2
Parent bin: Coenzyme metabolism > prenylquinone biosynthesis
Child terms with annotated genes: Coenzyme metabolism > prenylquinone biosynthesis > solanesyl diphosphate synthase activities > solanesyl diphosphate synthase (SPS1/2) (1); Coenzyme metabolism > prenylquinone biosynthesis > solanesyl diphosphate synthase activities > trans-long-chain prenyl diphosphate synthase (PPPS) (3)
